Myo-inositol biosynthesis in Camellia sinensis

Class: Polyol metabolism. Proteins placed by automatic annotation (unreviewed entries).

Sub-pathway: myo-inositol from D-glucose 6-phosphate
Step 1 of 2: inositol-3-phosphate synthase (EC 5.5.1.4). Genes: A0A0C5DFC3, HYC85_001749 (A0A7J7I693)
  D-glucose 6-phosphate = 1D-myo-inositol 3-phosphate [RHEA:10716]
Step 2 of 2: inositol-phosphate phosphatase (EC 3.1.3.25). Genes: GPP (M9RXA7), HYC85_018981 (A0A7J7GZH3)
  a myo-inositol phosphate + H2O = myo-inositol + phosphate [RHEA:24056]
